AMP biosynthesis via de novo pathway in Roseivirga ehrenbergii

Class: Purine metabolism. Proteins placed by automatic annotation (unreviewed entries).

Sub-pathway: AMP from IMP
Step 1 of 2: adenylosuccinate synthase (EC 6.3.4.4). Genes: purA (MB14_18470, A0A150XDY0)
  IMP + L-aspartate + GTP = N(6)-(1,2-dicarboxyethyl)-AMP + GDP + phosphate + 2 H(+) [RHEA:15753]
Step 2 of 2: adenylosuccinate lyase (EC 4.3.2.2). Genes: MB14_01085 (A0A150XTD1)
  N(6)-(1,2-dicarboxyethyl)-AMP = fumarate + AMP [RHEA:16853]
  (2S)-2-[5-amino-1-(5-phospho-beta-D-ribosyl)imidazole-4-carboxamido]succinate = 5-amino-1-(5-phospho-beta-D-ribosyl)imidazole-4-carboxamide + fumarate [RHEA:23920]
